Organism: Algoriphagus aquaeductus. Proteins placed by automatic annotation (unreviewed entries).

Member: dTDP-4-dehydrorhamnose 3,5-epimerase (EC 5.1.3.13). Genes: CLV31_10294 (A0A326RZV1)
  dTDP-4-dehydro-6-deoxy-alpha-D-glucose = dTDP-4-dehydro-beta-L-rhamnose [RHEA:16969]
Member: dTDP-4-dehydrorhamnose reductase (EC 1.1.1.133). Genes: CLV31_104314 (A0A326RUQ3)
  dTDP-beta-L-rhamnose + NADP(+) = dTDP-4-dehydro-beta-L-rhamnose + NADPH + H(+) [RHEA:21796]

Pathway: dTDP-L-rhamnose biosynthesis (carbohydrate biosynthesis) in Algoriphagus aquaeductus.
